[NiFe] hydrogenase maturation in Bradyrhizobium ivorense

Class: Protein modification. Proteins placed by automatic annotation (unreviewed entries).

Member. Genes: hypF (CI1B_22950, A0A508T3C1)
  C-terminal L-cysteinyl-[HypE protein] + carbamoyl phosphate + ATP + H2O = C-terminal S-carboxamide-L-cysteinyl-[HypE protein] + AMP + phosphate + diphosphate + H(+) [RHEA:55636]
